# Exopolysaccharide biosynthesis - Agathobacter rectalis ATCC 33656
KEGG pathway ere00543
Organism: Agathobacter rectalis ATCC 33656 (Prokaryotes > Bacteria > Clostridia > Agathobacter)
The steps and any description are KEGG's general ones. This genome's genes are matched to them by orthology.
Class: Metabolism > Glycan biosynthesis and metabolism

## Genes
EUBREC_2623: AlgI [K19294]
EUBREC_2996: alginate biosynthesis protein AlgI [K19294]
EUBREC_1577: serine acetyltransferase, plasmid [K00640; EC 2.3.1.30]
EUBREC_2657: serine O-acetyltransferase [K00640; EC 2.3.1.30]
